AGORA2 Haemophilus parainfluenzae HK2019: genome-scale metabolic model of Haemophilus parainfluenzae HK2019 (version 2.01)
AGORA2 reconstructs the metabolism of human-associated microbes: drafts from KBase/ModelSEED refined with the DEMETER pipeline (Heinken et al. 2023, PMID 36658342).

The model has 1667 reactions, 1591 metabolites and 846 genes. Metabolites by compartment: cytoplasm 1275, extracellular 158, periplasm 158.
Reactions are grouped by the subsystem they have in other AGORA2 strains.

Subsystems (reactions, genes):
- Transport, periplasmatic: 307, 0
- Glycerophospholipid metabolism: 187, 49
- Exchange/demand reaction: 171, 117
- Fatty acid synthesis: 115, 11
- Nucleotide interconversion: 76, 50
- Cell wall biosynthesis: 35, 29
- Lipopolysaccharide biosynthesis: 30, 29
- Folate metabolism: 28, 26
- Methionine and cysteine metabolism: 27, 28
- Valine, leucine, and isoleucine metabolism: 25, 24
- Glycolysis/gluconeogenesis: 25, 32
- Arginine and proline metabolism: 22, 39
- NAD metabolism: 22, 11
- Ubiquinone and other terpenoid-quinone biosynthesis: 21, 10
- Respiration: 20, 8
- Pyrimidine synthesis: 20, 15
- Pyruvate metabolism: 18, 28
- Peptide metabolism: 18, 5
- Pentose phosphate pathway: 18, 19
- Glycine, serine, alanine, and threonine metabolism: 17, 19
- Xenobiotics metabolism: 17, 19
- Terpenoid backbone biosynthesis: 16, 17
- Citric acid cycle: 15, 17
- Biotin metabolism: 15, 8
- Tryptophan metabolism: 15, 20
- Flavonoid, isoflavonoid, and polyphenol metabolism: 15, 12
- Pyrimidine catabolism: 14, 16
- Aminosugar metabolism: 14, 23
- Vitamin B2 metabolism: 13, 13
- Histidine metabolism: 13, 13
- Phenylalanine metabolism: 13, 20
- Fructose and mannose metabolism: 12, 21
- Purine synthesis: 12, 14
- Vitamin B6 metabolism: 11, 13
- Pentose and glucuronate interconversions: 11, 12
- Fatty acid oxidation: 11, 8
- Vitamin B12 metabolism: 11, 6
- Sulfur metabolism: 11, 17
- Starch and sucrose metabolism: 11, 9
- CoA synthesis: 10, 8
- Lysine metabolism: 10, 13
- Purine catabolism: 9, 9
- Alanine and aspartate metabolism: 9, 10
- Thiamine metabolism: 9, 12
- Galactose metabolism: 8, 16
- Propanoate metabolism: 7, 17
- Miscellaneous: 7, 14
- Heme synthesis: 7, 6
- Inositol phosphate metabolism: 7, 6
- Glyoxylate and dicarboxylate metabolism: 6, 12
- Glutamate metabolism: 6, 7
- Nucleotide sugar metabolism: 5, 7
- Glutathione metabolism: 5, 13
- Drug metabolism: 5, 3
- Cholesterol metabolism: 5, 5
- Urea cycle: 5, 6
- Tyrosine metabolism: 5, 7
- Beta-alanine metabolism: 4, 9
- Nucleotide salvage pathway: 4, 7
- N-glycan degradation: 4, 5
- Phenylpropanoid biosynthesis: 4, 2
- Methane metabolism: 4, 2
- O-glycan degradation: 4, 1
- Zeatin biosynthesis: 3, 3
- Sphingolipid metabolism: 3, 5
- Bile acid metabolism: 3, 1
- Tetrahydrobiopterin metabolism: 3, 2
- Squalene and cholesterol synthesis: 3, 4
- Geraniol degradation: 3, 8
- Vitamin A metabolism: 3, 3
- Others: 3, 6
- ROS detoxification: 3, 6
- Aminobenzoate degradation: 2, 3
- Plant polysaccharide degradation: 2, 2
- Steroid metabolism: 2, 2
- Atrazine degradation: 2, 2
- Oxidative phosphorylation: 2, 3
- Nicotine degradation: 2, 2
- Primary amine metabolism: 2, 1
- Ascorbate and aldarate metabolism: 2, 3
- tRNA Charging: 2, 3
- Histone phosphorylation: 2, 4
- Limonene and pinene degradation: 2, 4
- Nitrogen metabolism: 2, 2
- Taurine and hypotaurine metabolism: 2, 3
- C5-branched dibasic acid metabolism: 1, 1
- Toluene degradation: 1, 1
- Heparan sulfate degradation: 1, 1
- Glycosphingolipid metabolism: 1, 2
- Naphthalene degradation: 1, 1
- Cyanoamino acid metabolism: 1, 1
- Lipoate metabolism: 1, 1
- Isoquinoline alkaloid biosynthesis: 1, 1
- Carbon fixation in photosynthetic organisms: 1, 1
- Selenoamino acid metabolism: 1, 2
- Unassigned: 1, 4
- CoA catabolism: 1, 1
- Reactions with no subsystem: 1, 0